Organism: Leptospira tipperaryensis. Proteins placed by automatic annotation (unreviewed entries).

Member: 3-oxoacyl-[acyl-carrier-protein] reductase (EC 1.1.1.100). Genes: A0128_05670 (A0A1D7UUV1)
  a (3R)-hydroxyacyl-[ACP] + NADP(+) = a 3-oxoacyl-[ACP] + NADPH + H(+) [RHEA:17397]
Other members. Genes: acpP (A0128_05680, A0A1D7UUV5), A0128_09705 (A0A1D7UWX4)

Pathway: fatty acid biosynthesis (lipid metabolism) in Leptospira tipperaryensis.
